A KEGG organism pathway
Organism: Flavobacterium cerinum (Prokaryotes > Bacteria > Bacteroidota > Flavobacterium)
Genes are placed on KEGG's reference pathway by orthology. The organism may not use every step.

[Reaction sequence 1]
1. 5-Phospho-alpha-D-ribose 1-diphosphate <=> 1-(5-Phospho-D-ribosyl)-ATP. 1-(5-Phospho-D-ribosyl)-ATP + Diphosphate <=> ATP + 5-Phospho-alpha-D-ribose 1-diphosphate (R01071, EC 2.4.2.17). Catalysed by ATP phosphoribosyltransferase: hisG (NOX80_12920).
2. 1-(5-Phospho-D-ribosyl)-ATP => Phosphoribosyl-AMP. 1-(5-Phospho-D-ribosyl)-ATP + H2O <=> Phosphoribosyl-AMP + Diphosphate (R04035, EC 3.6.1.31). Catalysed by phosphoribosyl-AMP cyclohydrolase / phosphoribosyl-ATP pyrophosphohydrolase: hisIE (NOX80_12955).
3. Phosphoribosyl-AMP => 5-(5-Phospho-D-ribosylaminoformimino)-1-(5-phosphoribosyl)-imidazole-4-carboxamide. Phosphoribosyl-AMP + H2O <=> 5-(5-Phospho-D-ribosylaminoformimino)-1-(5-phosphoribosyl)-imidazole-4-carboxamide (R04037, EC 3.5.4.19). Catalysed by phosphoribosyl-AMP cyclohydrolase / phosphoribosyl-ATP pyrophosphohydrolase: hisIE.
4. 5-(5-Phospho-D-ribosylaminoformimino)-1-(5-phosphoribosyl)-imidazole-4-carboxamide <=> N-(5'-Phospho-D-1'-ribulosylformimino)-5-amino-1-(5''-phospho-D-ribosyl)-4-imidazolecarboxamide (R04640, EC 5.3.1.16). Catalysed by phosphoribosylformimino-5-aminoimidazole carboxamide ribotide isomerase: hisA (NOX80_12945).
5. N-(5'-Phospho-D-1'-ribulosylformimino)-5-amino-1-(5''-phospho-D-ribosyl)-4-imidazolecarboxamide => D-erythro-1-(Imidazol-4-yl)glycerol 3-phosphate. N-(5'-Phospho-D-1'-ribulosylformimino)-5-amino-1-(5''-phospho-D-ribosyl)-4-imidazolecarboxamide + L-Glutamine <=> D-erythro-1-(Imidazol-4-yl)glycerol 3-phosphate + 1-(5'-Phosphoribosyl)-5-amino-4-imidazolecarboxamide + L-Glutamate (R04558, EC 4.3.2.10). Catalysed by imidazole glycerol-phosphate synthase subunit HisF: hisF (NOX80_12950); imidazole glycerol-phosphate synthase subunit HisH: hisH (NOX80_12940).
6. D-erythro-1-(Imidazol-4-yl)glycerol 3-phosphate => 3-(Imidazol-4-yl)-2-oxopropyl phosphate. D-erythro-1-(Imidazol-4-yl)glycerol 3-phosphate <=> 3-(Imidazol-4-yl)-2-oxopropyl phosphate + H2O (R03457, EC 4.2.1.19). Catalysed by imidazoleglycerol-phosphate dehydratase / histidinol-phosphatase: hisB (NOX80_12935).
7. 3-(Imidazol-4-yl)-2-oxopropyl phosphate <=> L-Histidinol phosphate. L-Histidinol phosphate + 2-Oxoglutarate <=> 3-(Imidazol-4-yl)-2-oxopropyl phosphate + L-Glutamate (R03243, EC 2.6.1.9). Catalysed by histidinol-phosphate aminotransferase: hisC (NOX80_12930).
8. L-Histidinol phosphate => L-Histidinol. L-Histidinol phosphate + H2O <=> L-Histidinol + Orthophosphate (R03013, EC 3.1.3.15). Catalysed by imidazoleglycerol-phosphate dehydratase / histidinol-phosphatase: hisB.
9. L-Histidinol => L-Histidinal. L-Histidinol + NAD+ <=> L-Histidinal + NADH + H+ (R03012, EC 1.1.1.23). Catalysed by histidinol dehydrogenase: hisD (NOX80_12925).
10. L-Histidinal => L-Histidine. L-Histidinal + H2O + NAD+ <=> L-Histidine + NADH + H+ (R01163, EC 1.1.1.23). Catalysed by histidinol dehydrogenase: hisD.

[Reaction sequence 2 (genes listed for only part of it)]
1. L-Histidine => Urocanate. L-Histidine <=> Urocanate + Ammonia (R01168, EC 4.3.1.3). Catalysed by histidine ammonia-lyase: hutH (NOX80_12205).
2. Urocanate => 4-Imidazolone-5-propanoate. 4-Imidazolone-5-propanoate <=> Urocanate + H2O (R02914, EC 4.2.1.49). Catalysed by urocanate hydratase: NOX80_00360.
3. 4-Imidazolone-5-propanoate => N-Formimino-L-glutamate. 4-Imidazolone-5-propanoate + H2O <=> N-Formimino-L-glutamate (R02288, EC 3.5.2.7). Catalysed by imidazolonepropionase: hutI (NOX80_09980).
4. N-Formimino-L-glutamate => N-Formyl-L-glutamate. Reaction R02286. No gene is listed for this step.
5. N-Formyl-L-glutamate => L-Glutamate. Reaction R00525. No gene is listed for this step.
- Alternative to steps 4-5: N-Formimino-L-glutamate => L-Glutamate. N-Formimino-L-glutamate + H2O <=> L-Glutamate + Formamide (R02285, EC 3.5.3.8). Catalysed by formiminoglutamase: NOX80_09970.

Name of this pathway: Histidine metabolism - Flavobacterium cerinum
KEGG pathway fcu00340
Class: Metabolism > Amino acid metabolism

[Modules complete in this genome]
- Histidine biosynthesis, PRPP => histidine (M00026)
- Histidine degradation, histidine => N-formiminoglutamate => glutamate (M00045)
